Pathway: Butanoate metabolism - Helicobacter pullorum
KEGG pathway hpul00650
Organism: Helicobacter pullorum (Prokaryotes > Bacteria > Campylobacterota > Helicobacter)
Projected from a reference pathway through KEGG orthologs, so not all of it need apply to this organism.
Only part of this genome's gene assignments is listed here.
Class: Metabolism > Carbohydrate metabolism

[Reactions]
Succinate <=> Fumarate. Quinone + Succinate <=> Hydroquinone + Fumarate (R02164, EC 1.3.5.1). Catalysed by succinate dehydrogenase flavoprotein subunit: frdA (NCTC13154_00315); succinate dehydrogenase iron-sulfur subunit: frdB (NCTC13154_00314); succinate dehydrogenase subunit C: frdC (NCTC13154_00316).
Pyruvate => (S)-2-Acetolactate. (S)-2-Acetolactate + CO2 <=> 2 Pyruvate (R00226, EC 2.2.1.6). Catalysed by acetolactate synthase I/II/III large subunit: ilvI (NCTC13154_01549); acetolactate synthase I/III small subunit: ilvH (NCTC13154_01550).
Pyruvate => Acetyl-CoA. 2 Reduced ferredoxin + Acetyl-CoA + CO2 + 2 H+ <=> 2 Oxidized ferredoxin + Pyruvate + CoA (R01196, EC 1.2.7.1, 1.2.7.11). Catalysed by pyruvate ferredoxin oxidoreductase alpha subunit: porA_3 (NCTC13154_01466); pyruvate ferredoxin oxidoreductase beta subunit: porB (NCTC13154_01467); pyruvate ferredoxin oxidoreductase delta subunit: porD (NCTC13154_01465); pyruvate ferredoxin oxidoreductase gamma subunit: porC (NCTC13154_01464); 2-oxoglutarate/2-oxoacid ferredoxin oxidoreductase subunit alpha: oorA (NCTC13154_00747); 2-oxoglutarate/2-oxoacid ferredoxin oxidoreductase subunit beta: oorB (NCTC13154_00748).
